Pathway: Nitrogen metabolism - Aureispira anguillae
KEGG pathway aup00910
Organism: Aureispira anguillae (Prokaryotes > Bacteria > Bacteroidota > Aureispira)
Projected from a reference pathway through KEGG orthologs, so not all of it need apply to this organism.
Only part of this genome's gene assignments is listed here.
Class: Metabolism > Energy metabolism

Reactions:
Nitric oxide => Nitrous oxide. 2 Nitric oxide + 2 Ferrocytochrome c + 2 H+ <=> Nitrous oxide + 2 Ferricytochrome c + H2O (R00294, EC 1.7.2.5). Catalysed by nitric oxide reductase subunit B: AsAng_0014880.
Nitrate <=> Nitrite. Nitrite + Acceptor + H2O <=> Nitrate + Reduced acceptor (R00798, EC 1.7.99.-). Catalysed by nitrate reductase (cytochrome): AsAng_0055440.
Nitrate => Nitrite. 2 Ferrocytochrome + Nitrate <=> 2 Ferricytochrome + Nitrite + H2O (R03071, EC 1.9.6.1). Catalysed by nitrate reductase (cytochrome): AsAng_0055440.
Ammonia => L-Glutamine. ATP + L-Glutamate + Ammonia <=> ADP + Orthophosphate + L-Glutamine (R00253, EC 6.3.1.2). Catalysed by glutamine synthetase: AsAng_0021200.
L-Glutamate <=> Ammonia. L-Glutamate + NAD+ + H2O <=> 2-Oxoglutarate + Ammonia + NADH + H+ (R00243, EC 1.4.1.3). Catalysed by glutamate dehydrogenase (NAD(P)+): AsAng_0025690.
L-Glutamate <=> Ammonia. L-Glutamate + NADP+ + H2O <=> 2-Oxoglutarate + Ammonia + NADPH + H+ (R00248, EC 1.4.1.3, 1.4.1.4). Catalysed by glutamate dehydrogenase (NAD(P)+): AsAng_0025690; glutamate dehydrogenase (NADP+): AsAng_0061410.
CO2 => HCO3-. HCO3- + H+ <=> CO2 + H2O (R10092, EC 4.2.1.1). Catalysed by carbonic anhydrase: AsAng_0035530.
